Regulon: 30115.t000061 targets
Species: Ricinus communis
Database: PlantRegMap
Method: promoter scan with the factor's binding motif, no further support

Genes with the motif in their promoter (502):
28281.t000009, 29612.t000005, 29992.t000006, 29908.t000116, 30712.t000002, 30205.t000020, 32030.t000001, 29596.t000034, 30190.t000126, 29912.t000147, 29681.t000009, 27859.t000004, 29661.t000006, 34882.t000002, 58363.t000001, 30169.t000079, 29676.t000085, 30156.t000050, 30170.t000676, 27990.t000001, 53604.t000002, 29739.t000153, 28202.t000006, 29739.t000167, 30059.t000008,
28076.t000012, 30198.t000027, 30055.t000074, 27887.t000003, 29739.t000029, 29799.t000001, 28193.t000004, 30147.t000042, 29770.t000002, 34574.t000001, 29629.t000034, 29832.t000013, 50557.t000001, 58219.t000002, 29917.t000056, 31192.t000001, 29986.t000081, 30147.t000789, 29907.t000016, 30170.t000428, 29333.t000010, 29404.t000002, 29736.t000094, 30024.t000025, 30138.t000160,
29681.t000063, 58363.t000002, 30169.t000196, 30155.t000012, 29496.t000002, 29983.t000089, 30170.t000051, 30131.t000298, 29598.t000011, 30199.t000009, 29703.t000036, 35819.t000003, 27914.t000005, 30004.t000015, 29660.t000031, 34387.t000003, 30138.t000171, 43328.t000001, 29851.t000078, 30078.t000121, 29738.t000023, 31561.t000002, 32463.t000001, 29994.t000018, 30041.t000003,
47882.t000002, 30174.t000147, 55994.t000001, 29799.t000025, 29634.t000073, 30128.t000483, 29706.t000039, 29700.t000018, 29908.t000236, 29739.t000104, 28657.t000021, 30174.t000057, 29637.t000010, 27497.t000002, 28374.t000002, 29739.t000172, 29646.t000036, 29983.t000116, 29739.t000134, 31374.t000001, 29804.t000043, 30076.t000248, 30129.t000014, 29729.t000126, 29804.t000048,
31440.t000001, 29772.t000006, 50182.t000001, 30200.t000003, 29908.t000176, 29804.t000057, 29908.t000055, 27571.t000004, 48724.t000001, 34920.t000002, 30147.t000361, 40757.t000001, 29739.t000083, 29681.t000004, 30147.t000432, 29929.t000022, 30041.t000002, 30136.t000048, 29794.t000105, 30055.t000082, 29693.t000070, 30174.t000418, 29815.t000015, 29060.t000002, 30170.t000581,
34985.t000002, 30174.t000350, 30068.t000071, 30310.t000002, 28492.t000013, 54757.t000002, 45925.t000001, 57238.t000002, 29883.t000070, 30074.t000080, 29693.t000110, 30032.t000002, 29912.t000133, 27985.t000044, 27652.t000002, 29905.t000008, 29841.t000016, 28791.t000002, 59466.t000002, 28201.t000002, 29728.t000002, 29736.t000049, 28670.t000004, 47132.t000001, 29841.t000092,
32414.t000002, 29813.t000068, 42682.t000001, 46351.t000001, 30170.t000313, 29983.t000151, 30374.t000002, 30072.t000007, 29264.t000001, 29901.t000013, 28460.t000003, 30174.t000277, 39910.t000001, 29794.t000019, 29929.t000002, 30018.t000012, 28348.t000001, 28324.t000001, 29818.t000005, 29986.t000048, 29794.t000050, 30146.t000150, 29612.t000013, 29827.t000001, 30147.t000154,
29842.t000087, 30174.t000306, 50975.t000002, 29671.t000002, 30138.t000166, 29912.t000072, 33651.t000001, 44217.t000001, 30170.t000261, 29907.t000015, 30147.t000620, 29751.t000124, 29640.t000010, 30564.t000001, 29950.t000040, 34882.t000001, 30712.t000001, 30147.t000594, 28901.t000005, 30182.t000005, 29842.t000128, 45299.t000001, 33521.t000001, 29654.t000003, 30120.t000012,
32463.t000003, 59362.t000001, 29404.t000003, 30190.t000239, 30100.t000004, 30170.t000427, 29794.t000068, 29647.t000086, 30169.t000080, 45434.t000002, 30190.t000388, 33823.t000001, 33674.t000001, 30773.t000002, 29835.t000025, 29726.t000098, 29917.t000072, 29828.t000007, 29703.t000052, 30147.t000118, 30101.t000012, 29912.t000216, 31278.t000002, 30521.t000001, 29765.t000035,
29889.t000113, 28885.t000008, 52783.t000002, 34735.t000002, 33987.t000001, 29827.t000043, 30607.t000001, 30131.t000243, 30068.t000088, 29780.t000034, 28226.t000012, 29883.t000073, 30170.t000655, 30073.t000087, 32769.t000001, 30174.t000270, 30178.t000005, 29841.t000102, 28205.t000002, 30076.t000112, 47514.t000001, 30616.t000001, 34009.t000003, 29681.t000026, 28580.t000003,
29212.t000011, 29648.t000070, 29917.t000010, 30076.t000188, 29729.t000118, 31135.t000001, 30073.t000005, 27839.t000004, 30147.t000421, 34522.t000003, 29912.t000259, 30170.t000575, 30143.t000009, 30174.t000191, 30076.t000025, 30106.t000025, 30147.t000117, 29844.t000027, 30170.t000223, 29807.t000005, 29728.t000038, 42300.t000001, 30115.t000069, 45878.t000001, 30147.t000799,
30146.t000184, 29689.t000004, 30146.t000072, 27451.t000006, 30005.t000052, 30068.t000016, 29904.t000058, 29864.t000053, 30162.t000050, 29815.t000016, 27718.t000004, 34714.t000003, 29929.t000065, 29669.t000019, 34387.t000001, 29739.t000192, 27524.t000008, 29912.t000103, 28193.t000011, 30138.t000089, 58219.t000001, 50975.t000001, 29630.t000039, 30128.t000447, 27887.t000002,
29683.t000003, 28883.t000001, 30169.t000318, 47825.t000001, 29629.t000079, 29773.t000008, 30190.t000556, 52054.t000001, 30152.t000010, 36209.t000001, 51811.t000001, 29908.t000204, 31464.t000002, 29726.t000047, 30189.t000045, 29126.t000002, 29900.t000042, 44714.t000001, 30147.t000486, 29844.t000059, 29727.t000016, 30073.t000086, 30190.t000065, 29726.t000137, 29927.t000039,
30129.t000022, 28166.t000024, 30072.t000033, 29950.t000041, 31618.t000003, 33823.t000002, 29330.t000003, 29739.t000160, 34009.t000002, 28858.t000002, 30106.t000010, 29933.t000007, 29092.t000025, 27446.t000004, 30068.t000089, 29806.t000029, 29842.t000109, 30075.t000036, 54265.t000001, 29727.t000002, 31867.t000001, 29905.t000019, 30147.t000768, 27471.t000003, 29706.t000062,
45299.t000002, 27471.t000012, 35149.t000001, 29624.t000001, 30169.t000330, 29813.t000015, 29726.t000150, 30190.t000518, 30147.t000790, 34920.t000003, 30094.t000011, 29848.t000119, 56791.t000002, 29638.t000020, 30147.t000364, 29739.t000152, 40724.t000001, 29994.t000019, 30170.t000244, 29904.t000116, 33264.t000002, 29729.t000120, 31136.t000003, 28623.t000012, 30128.t000289,
45925.t000002, 29908.t000268, 28962.t000003, 29983.t000168, 29719.t000021, 30115.t000009, 30156.t000015, 29917.t000093, 30190.t000484, 28049.t000017, 30174.t000432, 29992.t000035, 30128.t000222, 29412.t000002, 30100.t000002, 48267.t000001, 29598.t000012, 29631.t000035, 59297.t000001, 49702.t000001, 29656.t000015, 29863.t000064, 29836.t000001, 27810.t000029, 29841.t000151,
28470.t000013, 30167.t000002, 29619.t000004, 33907.t000002, 30170.t000712, 53986.t000001, 27835.t000001, 29762.t000025, 30027.t000037, 28470.t000014, 31461.t000001, 29648.t000069, 52703.t000001, 29666.t000060, 30190.t000082, 27672.t000004, 31083.t000002, 32616.t000001, 29933.t000069, 30147.t000132, 27426.t000004, 30715.t000001, 30128.t000237, 29315.t000003, 30174.t000384,
29630.t000017, 30147.t000786, 27380.t000001, 28791.t000001, 29801.t000129, 32081.t000001, 28752.t000008, 29912.t000102, 29630.t000009, 35908.t000001, 30190.t000448, 35849.t000001, 30169.t000179, 29869.t000023, 30128.t000366, 31136.t000002, 32846.t000001, 47913.t000001, 27530.t000005, 30190.t000088, 29844.t000046, 30076.t000270, 29876.t000016, 30170.t000755, 35203.t000001,
29827.t000081, 29737.t000043, 29686.t000014, 34122.t000001, 28152.t000022, 30174.t000110, 31644.t000001, 29904.t000127, 30169.t000222, 29129.t000002, 29629.t000094, 31127.t000002, 30374.t000001, 29748.t000006, 29780.t000084, 30976.t000002, 29757.t000018, 30128.t000361, 30190.t000440, 30131.t000347, 29634.t000068, 28201.t000001, 30324.t000002, 29815.t000007, 30190.t000112,
33005.t000003, 30174.t000334, 27777.t000001, 34009.t000001, 29917.t000092, 29686.t000030, 30170.t000605, 29729.t000127, 30169.t000166, 55625.t000001, 33259.t000001, 30064.t000013, 30170.t000558, 30170.t000672, 28226.t000017, 29883.t000047, 27894.t000030, 35081.t000001, 31334.t000002, 44918.t000001, 33005.t000002, 29912.t000012, 31100.t000001, 29932.t000010, 30170.t000133,
29884.t000008, 29634.t000016
